Succinyl-CoA degradation in Angiostrongylus costaricensis

Class: Ketone metabolism. Proteins placed by automatic annotation (unreviewed entries).

Sub-pathway: acetoacetyl-CoA from succinyl-CoA
Step 1 of 1: 3-oxoacid CoA-transferase (EC 2.8.3.5). Genes: ACOC_LOCUS8960 (A0A0R3PT88)
  a 3-oxo acid + succinyl-CoA = a 3-oxoacyl-CoA + succinate [RHEA:24564]
